KLRC2
Organism: Callithrix jacchus

Ligands in cell-cell communication lists:
1. HLA-E: listed by ConnectomeDB2025; inferred from the human pair; PMID 15728498, 9486650